A KEGG organism pathway
Organism: Guyparkeria halophila (Prokaryotes > Bacteria > other Gammaproteobacteria > Guyparkeria)
Derived from the reference map by orthology, which does not show that the pathway is active here.

## Reactions
- D-Ribulose 1,5-bisphosphate => 2-Phosphoglycolate + 3-Phospho-D-glycerate. D-Ribulose 1,5-bisphosphate + Oxygen <=> 3-Phospho-D-glycerate + 2-Phosphoglycolate (R03140, EC 4.1.1.39). Catalysed by ribulose-bisphosphate carboxylase large chain: GM160_03945; ribulose-bisphosphate carboxylase small chain: GM160_03940.
- 2-Phosphoglycolate => Glycolate. 2-Phosphoglycolate + H2O <=> Glycolate + Orthophosphate (R01334, EC 3.1.3.18). Catalysed by phosphoglycolate phosphatase: GM160_01175, GM160_07835.
- Glycolate + Oxygen <=> Glyoxylate + Hydrogen peroxide (R00475, EC 1.1.3.15). Catalysed by glycolate dehydrogenase iron-sulfur subunit: GM160_09950.
- Glycine => L-Serine. 5,10-Methylenetetrahydrofolate + Glycine + H2O <=> Tetrahydrofolate + L-Serine (R00945, EC 2.1.2.1). Catalysed by glycine hydroxymethyltransferase: GM160_02275.
- Glycine => Ammonia. Glycine + Tetrahydrofolate + NAD+ <=> 5,10-Methylenetetrahydrofolate + Ammonia + CO2 + NADH + H+ (R01221, EC 1.4.1.27). Catalysed by dihydrolipoyl dehydrogenase: lpdA (GM160_06200); glycine cleavage system H protein: gcvH (GM160_07000).
- Acetyl-CoA + Oxaloacetate <=> Citrate. Citrate + CoA <=> Acetyl-CoA + H2O + Oxaloacetate (R00351, EC 2.3.3.5). Catalysed by 2-methylcitrate synthase: GM160_10910.
- Citrate <=> cis-Aconitate. Citrate <=> cis-Aconitate + H2O (R01325, EC 4.2.1.3). Catalysed by aconitate hydratase 2 / 2-methylisocitrate dehydratase: acnB (GM160_07615).
- cis-Aconitate <=> Isocitrate. Isocitrate <=> cis-Aconitate + H2O (R01900, EC 4.2.1.3). Catalysed by aconitate hydratase 2 / 2-methylisocitrate dehydratase: acnB.
- Glycolate => Glyoxylate. Glycolate + Acceptor <=> Glyoxylate + Reduced acceptor (R00476, EC 1.1.99.14). Catalysed by glycolate dehydrogenase iron-sulfur subunit: GM160_09950.
- L-Glutamate => L-Glutamine. ATP + L-Glutamate + Ammonia <=> ADP + Orthophosphate + L-Glutamine (R00253, EC 6.3.1.2). Catalysed by glutamine synthetase: GM160_00595.
- D-Glycerate => 2-Phospho-D-glycerate. D-Glycerate + ATP <=> 2-Phospho-D-glycerate + ADP (R08572, EC 2.7.1.165). Catalysed by glycerate 2-kinase: GM160_02110.
- Acetate => Acetyl-CoA. ATP + Acetate + CoA <=> AMP + Diphosphate + Acetyl-CoA (R00235, EC 6.2.1.1). Catalysed by acetyl-CoA synthetase: acs (GM160_01700).

Name of this pathway: Glyoxylate and dicarboxylate metabolism - Guyparkeria halophila
KEGG pathway ghl00630
Class: Metabolism > Carbohydrate metabolism
